Xylene degradation - Thalassococcus sp. S3
KEGG pathway thaa00622
Organism: Thalassococcus sp. S3 (Prokaryotes > Bacteria > Alphaproteobacteria > Thalassococcus)
The steps and any description are KEGG's general ones. This genome's genes are matched to them by orthology.
Class: Metabolism > Xenobiotics biodegradation and metabolism

Reactions
  2-Hydroxy-2,4-pentadienoate => 4-Hydroxy-2-oxopentanoate. 2-Hydroxy-2,4-pentadienoate + H2O <=> 4-Hydroxy-2-oxopentanoate (R02601, EC 4.2.1.80). Catalysed by 2-keto-4-pentenoate hydratase: CFI11_19405.
  4-Hydroxy-2-oxopentanoate => Pyruvate + Acetaldehyde. Acetaldehyde + Pyruvate <=> 4-Hydroxy-2-oxopentanoate (R00750, EC 4.1.3.39). Catalysed by 4-hydroxy 2-oxovalerate aldolase: dmpG (CFI11_19395).
  Acetaldehyde <=> Acetyl-CoA. Acetaldehyde + CoA + NAD+ <=> Acetyl-CoA + NADH + H+ (R00228, EC 1.2.1.10). Catalysed by acetaldehyde dehydrogenase: CFI11_19400.
